# RNA processing > pre-mRNA splicing > U2-type-intron-specific major spliceosome > U1 small nuclear ribonucleoprotein particle (snRNP) > accessory protein activities > pre-mRNA-processing protein (PRP40C)

Organism: Erigeron canadensis
Source: MapMan bin assignment (PLAZA 5.0)

Genes assigned to this bin (2):
- ECA246G1682
- ECA246G3641

Identifier: 16.2.1.1.5.5
Parent bin: RNA processing > pre-mRNA splicing > U2-type-intron-specific major spliceosome > U1 small nuclear ribonucleoprotein particle (snRNP) > accessory protein activities
